# Taurine and hypotaurine metabolism - Pimephales promelas (fathead minnow)
KEGG pathway pprm00430
Organism: Pimephales promelas (fathead minnow) (Eukaryotes > Animals > Fishes > Cypriniformes)
Derived from the reference map by orthology, which does not show that the pathway is active here.
Class: Metabolism > Metabolism of other amino acids

Reactions
- L-Cysteine => 3-Sulfino-L-alanine. L-Cysteine + Oxygen <=> 3-Sulfino-L-alanine (R00893, EC 1.13.11.20). Catalysed by cysteine dioxygenase: cdo1 (120475512).
- L-Cysteate => Taurine. L-Cysteate <=> Taurine + CO2 (R01682, EC 4.1.1.15, 4.1.1.29). Catalysed by glutamate decarboxylase: gad1a (120459767), gad1b (120461015), gad2 (120475777), gad3 (120482785); sulfinoalanine decarboxylase / aspartate 1-decarboxylase: csad (120462882).
- Taurine => 5-L-Glutamyl-taurine. (5-L-Glutamyl)-peptide + Taurine <=> Peptide + 5-L-Glutamyl-taurine (R01687, EC 2.3.2.2). Catalysed by gamma-glutamyltranspeptidase / glutathione hydrolase: ggt6 (120461694), ggt7 (120491897), 120491907; gamma-glutamyltranspeptidase / glutathione hydrolase / leukotriene-C4 hydrolase: 120459070, 120459829, 120464563, ggt1b (120474225), ggt5b (120474227), ggt1a (120484941), 120484942, ggt5a (120484943).
- 3-Sulfino-L-alanine => Hypotaurine. 3-Sulfino-L-alanine <=> Hypotaurine + CO2 (R02466, EC 4.1.1.15, 4.1.1.29). Catalysed by glutamate decarboxylase: gad1a, gad1b, gad2, gad3; sulfinoalanine decarboxylase / aspartate 1-decarboxylase: csad.
- Hypotaurine => Taurine. Hypotaurine + NADPH + H+ + Oxygen <=> Taurine + NADP+ + H2O (R12959, EC 1.8.1.-). Catalysed by dimethylaniline monooxygenase (N-oxide forming) / hypotaurine monooxygenase: si:dkey-239i20.2 (120493391), 120493392.
- Cysteamine => Hypotaurine. Cysteamine + Oxygen <=> Hypotaurine (R02467, EC 1.13.11.19). Catalysed by cysteamine dioxygenase: adoa (120464009), adob (120475812).
